Organism: Phytopseudomonas punonensis. Proteins placed by automatic annotation (unreviewed entries).

Sub-pathway: protoheme from protoporphyrin-IX
Step 1 of 1: protoporphyrin ferrochelatase (EC 4.98.1.1); coproporphyrin ferrochelatase (EC 4.99.1.9). Genes: hemH (SAMN05216288_3841, A0A1M7JSH9)
  heme b + 2 H(+) = protoporphyrin IX + Fe(2+) [RHEA:22584]
  Fe-coproporphyrin III + 2 H(+) = coproporphyrin III + Fe(2+) [RHEA:49572]

Not placed at a step:
Other members. Genes: SAMN05216288_1544 (A0A1M6ZBM6)

Pathway: protoheme biosynthesis (porphyrin-containing compound metabolism) in Phytopseudomonas punonensis.
